XMP biosynthesis via de novo pathway in Propionicimonas paludicola

Class: Purine metabolism. Proteins placed by automatic annotation (unreviewed entries).

Sub-pathway: XMP from IMP
Step 1 of 1: IMP dehydrogenase (EC 1.1.1.205). Genes: guaB (ATK74_0305, A0A2A9CNX5)
  IMP + NAD(+) + H2O = XMP + NADH + H(+) [RHEA:11708]
